Pyridoxal phosphate biosynthesis in Halomicroarcula marina DT1

Genome GCF_024218775.1 (Euryarchaeota); 2 of 8 orthologous groups present.

- SNZ1, Pyridoxal 5'-phosphate synthase subunit PdxS (COG0214; EC 4.3.3.6): NJQ44_RS13670 (WP_254271904.1, 302 aa)
  aldehydo-D-ribose 5-phosphate + D-glyceraldehyde 3-phosphate + L-glutamine = pyridoxal 5'-phosphate + L-glutamate + phosphate + 3 H2O + H(+)
- SNZ2, Pyridoxal 5'-phosphate synthase subunit PdxT (glutamine amidotransferase) (COG0311; EC 4.3.3.6): NJQ44_RS03185 (WP_254273238.1, 197 aa)
  aldehydo-D-ribose 5-phosphate + D-glyceraldehyde 3-phosphate + L-glutamine = pyridoxal 5'-phosphate + L-glutamate + phosphate + 3 H2O + H(+)
Not found in this genome: PdxB (COG1052), dxs (COG1154), pdxA (COG1995), pdxJ (COG0854), pdxK (COG2240), pdxH (COG0259)
